EMBL GEMs Janibacter terrae NBRC 107853: Aromatic Compounds Degradation, B Ketoadipate pathway
Organism: Janibacter terrae NBRC 107853
7 reactions and 8 genes.
The model file names no subsystems; reactions are grouped by the subsystem or pathway that their identifiers have in BiGG, VMH, KEGG or MetaCyc, so a group may be only a fragment of its pathway.

reaction | equation | compartment | EC | gene rule | PMID
Benzoate 1,2-dioxygenase | H+ + NADH + O2 + Benzoate → NAD+ + Cis-1,2-Dihydroxycyclohexa-3,5-diene-1-carboxylate | cytosol | 1.14.12.10 | - | -
1,2-dihydrodihydroxybenzoate dehydrogenase | NAD+ + Cis-1,2-Dihydroxycyclohexa-3,5-diene-1-carboxylate → CO2 + NADH + Catechol | cytosol | 1.3.1.25 | WP_068321471.1 | -
Protocatechuate 3 4 dioxygenase | O2 + 3,4-Dihydroxybenzoate → 2 H+ + Cis,cis-Butadiene-1,2,4-tricarboxylate | cytosol | 1.13.11.3 | WP_068329749.1 and WP_082807794.1 | -
MUCCY kt | H+ + Cis,cis-Butadiene-1,2,4-tricarboxylate → 4-Carboxymuconolactone | cytosol | 5.5.1.2 | WP_068329753.1 | -
4CMLCL kt | H+ + 4-Carboxymuconolactone → CO2 + 5-Oxo-4,5-dihydrofuran-2-acetate | cytosol | 4.1.1.44 | WP_068329759.1 | -
3-oxoadipate enol-lactone hydrolase | H2O + 5-Oxo-4,5-dihydrofuran-2-acetate → H+ + 3-Oxoadipate | cytosol | 3.1.1.24 | WP_068329756.1 | -
3-oxoadipate CoA-transferase | Succinyl-CoA + 3-Oxoadipate → 3-Oxoadipyl-CoA + Succinate | cytosol | 2.8.3.6 | WP_068329768.1 and WP_082807809.1 | -

Genes: WP_068329768.1, WP_082807809.1, WP_068329759.1, WP_068321471.1, WP_068329753.1, WP_068329756.1, WP_068329749.1, WP_082807794.1